Carbohydrate-active enzymes of one genome, by CAZy family (locus or protein name [GenBank protein]).
Glycoside Hydrolases (GH) in 107 proteins; GlycosylTransferases (GT) in 61 proteins; Polysaccharide Lyases (PL) in 16 proteins; Carbohydrate Esterases (CE) in 7 proteins; Carbohydrate-Binding Modules (CBM) in 25 proteins

GH1 (1): BTO15_16200 [AUC23546.1]
GH2 (6): BTO15_05150 [AUC21527.1]; BTO15_16175 [AUC23541.1]; BTO15_05145 [AUC21526.1]; BTO15_00425 [AUC23921.1]; BTO15_18115 [AUC23892.1]; BTO15_00495 [AUC20684.1]
GH3 (12): BTO15_02560 [AUC21065.1]; BTO15_06895 [AUC21844.1]; BTO15_04530 [AUC23973.1]; BTO15_10610 [AUC24061.1]; BTO15_02535 [AUC21060.1]; BTO15_02570 [AUC21066.1]; BTO15_09890 [AUC22385.1]; BTO15_03155 [AUC23952.1]; BTO15_16165 [AUC23539.1]; BTO15_18175 [AUC23902.1]; BTO15_10605 [AUC22510.1]; BTO15_16465 [AUC23593.1]
GH5 (1): BTO15_16750 [AUC23641.1]
GH10 (4): BTO15_03130 [AUC23951.1]; BTO15_03085 [AUC21159.1]; BTO15_03135 [AUC21166.1]; BTO15_16170 [AUC23540.1]
GH13 (5): BTO15_16850 [AUC23660.1]; BTO15_01280 [AUC20827.1]; BTO15_16845 [AUC23659.1]; BTO15_16860 [AUC23662.1]; BTO15_08180 [AUC22074.1]
GH16 (6): BTO15_18120 [AUC23893.1]; BTO15_18110 [AUC23891.1]; BTO15_00375 [AUC20662.1]; BTO15_00365 [AUC20660.1]; BTO15_00400 [AUC20667.1]; BTO15_00420 [AUC20671.1]
GH17 (1): BTO15_16670 [AUC23627.1]
GH18 (1): BTO15_06900 [AUC21845.1]
GH23 (1): BTO15_12910 [AUC22934.1]
GH23+CBM50 (1): BTO15_04305 [AUC21378.1]
GH26 (1): BTO15_03120 [AUC21164.1]
GH29 (5): BTO15_05020 [AUC23984.1]; BTO15_02540 [AUC21061.1]; BTO15_16495 [AUC23598.1]; BTO15_05130 [AUC21523.1]; BTO15_05100 [AUC21517.1]
GH30 (6): BTO15_16675 [AUC23628.1]; BTO15_15535 [AUC23425.1]; BTO15_16375 [AUC23579.1]; BTO15_16450 [AUC23591.1]; BTO15_04975 [AUC23980.1]; BTO15_16665 [AUC23626.1]
GH31 (2): BTO15_08170 [AUC22072.1]; BTO15_16855 [AUC23661.1]
GH39 (1): BTO15_16370 [AUC24117.1]
GH43 (6): BTO15_05070 [AUC21511.1]; BTO15_16455 [AUC23592.1]; BTO15_05035 [AUC21504.1]; BTO15_18130 [AUC23894.1]; BTO15_04535 [AUC21419.1]; BTO15_03075 [AUC21157.1]
GH43+CBM91 (1): BTO15_03125 [AUC21165.1]
GH50 (2): BTO15_18125 [AUC24144.1]; BTO15_18040 [AUC23879.1]
GH65 (1): BTO15_16875 [AUC23664.1]
GH73+CBM50 (1): BTO15_01565 [AUC20880.1]
GH78 (1): BTO15_02530 [AUC21059.1]
GH82 (1): BTO15_00485 [AUC20682.1]
GH88 (4): BTO15_02565 [AUC23943.1]; BTO15_15860 [AUC24112.1]; BTO15_16550 [AUC23607.1]; BTO15_16315 [AUC23569.1]
GH92 (1): BTO15_02545 [AUC21062.1]
GH95 (4): BTO15_05030 [AUC23986.1]; BTO15_16280 [AUC23562.1]; BTO15_16470 [AUC23594.1]; BTO15_16285 [AUC23563.1]
GH97 (3): BTO15_13595 [AUC23063.1]; BTO15_16840 [AUC23658.1]; BTO15_16525 [AUC23602.1]
GH110 (2): BTO15_00540 [AUC20691.1]; BTO15_00490 [AUC20683.1]
GH113 (1): BTO15_01500 [AUC20868.1]
GH115 (1): BTO15_02520 [AUC21058.1]
GH117 (4): BTO15_18140 [AUC23895.1]; BTO15_05000 [AUC23982.1]; BTO15_16545 [AUC23606.1]; BTO15_05015 [AUC21503.1]
GH120 (1): BTO15_16425 [AUC24119.1]
GH127 (2): BTO15_00360 [AUC20659.1]; BTO15_00335 [AUC23920.1]
GH128 (3): BTO15_05055 [AUC21508.1]; BTO15_05060 [AUC21509.1]; BTO15_05065 [AUC21510.1]
GH144 (1): BTO15_04520 [AUC23972.1]
GH149 (1): BTO15_16680 [AUC23629.1]
GH150 (2): BTO15_00505 [AUC20686.1]; BTO15_00550 [AUC20693.1]
GH167 (1): BTO15_00535 [AUC20690.1]
GH171 (2): BTO15_06905 [AUC21846.1]; BTO15_10670 [AUC22521.1]
GH172 (1): BTO15_05050 [AUC21507.1]
GHnc (2): BTO15_16195 [AUC23545.1]; BTO15_09815 [AUC22370.1]
GT1 (1): BTO15_11045 [AUC22590.1]
GT2 (24): BTO15_12115 [AUC22787.1]; BTO15_06025 [AUC21688.1]; BTO15_01545 [AUC20876.1]; BTO15_12170 [AUC22796.1]; BTO15_12120 [AUC22788.1]; BTO15_01060 [AUC20787.1]; BTO15_08975 [AUC22217.1]; BTO15_12145 [AUC22792.1]; BTO15_16735 [AUC23638.1]; BTO15_07415 [AUC21938.1]; BTO15_16930 [AUC23675.1]; BTO15_11210 [AUC22621.1]; BTO15_01540 [AUC20875.1]; BTO15_12175 [AUC22797.1]; BTO15_12130 [AUC22790.1]; BTO15_04015 [AUC21321.1]; BTO15_12110 [AUC22786.1]; BTO15_12210 [AUC22803.1]; BTO15_09005 [AUC22222.1]; BTO15_11175 [AUC22614.1]; BTO15_11145 [AUC22608.1]; BTO15_06435 [AUC21766.1]; BTO15_03985 [AUC21315.1]; BTO15_13820 [AUC23105.1]
GT4 (22): BTO15_13825 [AUC23106.1]; BTO15_03765 [AUC21277.1]; BTO15_13805 [AUC23102.1]; BTO15_09820 [AUC22371.1]; BTO15_09940 [AUC22394.1]; BTO15_09000 (fragment) [AUC22221.1]; BTO15_12185 [AUC22799.1]; BTO15_13850 (fragment) [AUC23111.1]; BTO15_08995 (fragment) [AUC22220.1]; BTO15_04010 [AUC21320.1]; BTO15_13810 [AUC23103.1]; BTO15_15070 [AUC23336.1]; BTO15_09935 [AUC22393.1]; BTO15_12165 [AUC22795.1]; BTO15_13845 (fragment) [AUC23110.1]; BTO15_08190 [AUC22076.1]; BTO15_08990 [AUC22219.1]; BTO15_12200 [AUC22801.1]; BTO15_13800 [AUC23101.1]; BTO15_04000 [AUC21318.1]; BTO15_01050 [AUC20785.1]; BTO15_12180 [AUC22798.1]
GT5 (1): BTO15_06490 [AUC21776.1]
GT19 (1): BTO15_07665 [AUC21983.1]
GT26 (1): BTO15_13855 [AUC23112.1]
GT28 (1): BTO15_01330 [AUC20835.1]
GT30 (1): BTO15_03685 [AUC21261.1]
GT35 (1): BTO15_09490 [AUC22309.1]
GT51 (2): BTO15_04675 [AUC21446.1]; BTO15_04330 [AUC21383.1]
GT119 (2): BTO15_08010 [AUC22040.1]; BTO15_01335 [AUC20836.1]
GT121 (1): BTO15_03995 [AUC21317.1]
GTnc (3): BTO15_13060 [AUC24085.1]; BTO15_06845 [AUC21835.1]; BTO15_16755 [AUC23642.1]
PL6 (3): BTO15_08225 [AUC22083.1]; BTO15_02870 [AUC21121.1]; BTO15_08235 [AUC22085.1]
PL7 (3): BTO15_08350 [AUC22105.1]; BTO15_08310 [AUC22098.1]; BTO15_08295 [AUC22095.1]
PL8 (1): BTO15_15850 [AUC23481.1]
PL17 (1): BTO15_08240 [AUC22086.1]
PL33 (1): BTO15_16475 [AUC23595.1]
PL40 (4): BTO15_16435 [AUC24120.1]; BTO15_02555 [AUC21064.1]; BTO15_16510 [AUC23600.1]; BTO15_16515 [AUC23601.1]
PL43 (2): BTO15_16310 [AUC23568.1]; BTO15_16275 [AUC23561.1]
PL43+CBM6+CBM88+CBM6+CBM6+CBM6+CBM6+CBM6 (1): BTO15_16395 [AUC23582.1]
CE11 (1): BTO15_15285 [AUC23377.1]
CE14 (1): BTO15_11875 [AUC22745.1]
CE20 (3): BTO15_05010 [AUC21502.1]; BTO15_16380 [AUC24118.1]; BTO15_05140 [AUC21525.1]
CEnc (2): BTO15_00525 [AUC20688.1]; BTO15_00530 [AUC20689.1]
CBM4+CBM4 (1): BTO15_03140 [AUC21167.1]
CBM6 (2): BTO15_16160 [AUC23538.1]; BTO15_16270 [AUC23560.1]
CBM6+CBM96 (1): BTO15_16385 [AUC23580.1]
CBM47 (1): BTO15_05095 [AUC21516.1]
CBM48+GH13 (1): BTO15_08175 [AUC22073.1]
CBM50 (3): BTO15_04850 [AUC21479.1]; BTO15_09090 [AUC22239.1]; BTO15_10585 [AUC22506.1]
CBM98+CBM48+GH13 (1): BTO15_16910 [AUC23671.1]
CBM101 (1): BTO15_18075 [AUC24143.1]
CBM102+CBM101 (1): BTO15_18170 [AUC23901.1]
CBM102+CBM102 (1): BTO15_16695 [AUC23630.1]
CBM102+CBM102+CBM102 (1): BTO15_16655 [AUC23624.1]
CBM103+GH16 (1): BTO15_16690 [AUC24128.1]
CBMnc (1): BTO15_07550 [AUC21963.1]
CBMnc+GH2 (1): BTO15_15645 [AUC23447.1]

Name of this entry: Polaribacter sejongensis KCTC 23670.